ABA biosynthesis and mediated signaling

Organism: Triticum aestivum
Source: Plant Reactome R-TAE-3899368

Inferred computationally, by protein orthology, from the curated rice pathway; names of forms and residue numbers follow that pathway's proteins.

Parent pathway: Hormone signaling, transport, and metabolism
Sub-pathways:
- Abscisic acid biosynthesis
- Abscisic acid (ABA) mediated signaling

Participating genes (sub-pathways included) (52): LOC123046692, LOC123054121, LOC123054551, LOC123055773, LOC123064864, LOC123085413, LOC123092625, LOC123097934, LOC123102395, LOC123105337, LOC123105340, LOC123105341, LOC123105344, LOC123110233, LOC123110571, LOC123113606, LOC123113607, LOC123113609, LOC123113898, LOC123119285, LOC123119590, LOC123123127, LOC123123129, LOC123123132, LOC123123133, LOC123123404, LOC123142367, LOC123149475, LOC123159401, LOC123160002, LOC123166651, LOC123182802, LOC123190013, LOC543461, TraesCS1B02G054000, TraesCS2A02G250600, TraesCS2B02G268400, TraesCS2B02G416100, TraesCS5A02G374000, TraesCS5A02G427900, TraesCS5A02G428000, TraesCS5A02G465100, TraesCS5B02G375900, TraesCS5B02G429600, TraesCS5B02G429900, TraesCS5D02G383500, TraesCS5D02G435900, TraesCS6A02G160500, TraesCS6B02G190900, TraesCS6D02G152200, TraesCS7B02G418900, TraesCS7D02G498100